A KEGG organism pathway
Organism: Siniperca chuatsi (mandarin fish) (Eukaryotes > Animals > Fishes > other Teleostei)
Genes are placed on KEGG's reference pathway by orthology. The organism may not use every step.

Reactions
- (1R,2S)-Naphthalene 1,2-oxide => (1R)-Hydroxy-(2R)-glutathionyl-1,2-dihydronaphthalene. (1R,2S)-Naphthalene 1,2-oxide + Glutathione <=> (1R)-Hydroxy-(2R)-glutathionyl-1,2-dihydronaphthalene (R07002, EC 2.5.1.18). Catalysed by glutathione S-transferase: mgst3b (122862427), 122864164, 122864166, gstt1b (122873391), gstt1a (122875740), gstt2 (122876013), 122883765, 122884398, gsta.1 (122884432), mgst3a (122887562); glutathione S-transferase kappa 1: gstk1 (122882090).
- (1R,2S)-Naphthalene 1,2-oxide => 1,2-Dihydronaphthalene-1,2-diol. (1R,2S)-Naphthalene 1,2-oxide + H2O <=> 1,2-Dihydronaphthalene-1,2-diol (R07013, EC 3.3.2.9). Catalysed by microsomal epoxide hydrolase: ephx1 (122863157), ephx5 (122884001).
- 1,2-Dihydronaphthalene-1,2-diol => Naphthalene-1,2-diol. 1,2-Dihydronaphthalene-1,2-diol + NADP+ <=> Naphthalene-1,2-diol + NADPH + H+ (R07015, EC 1.3.1.20). Catalysed by dihydrodiol dehydrogenase / D-xylose 1-dehydrogenase (NADP): dhdh.2 (122879917).
- (1S,2R)-Naphthalene 1,2-oxide => (1R)-Glutathionyl-(2R)-hydroxy-1,2-dihydronaphthalene. (1S,2R)-Naphthalene 1,2-oxide + Glutathione <=> (1R)-Glutathionyl-(2R)-hydroxy-1,2-dihydronaphthalene (R07003, EC 2.5.1.18). Catalysed by glutathione S-transferase: mgst3b, 122864164, 122864166, gstt1b, gstt1a, gstt2, 122883765, 122884398, gsta.1, mgst3a; glutathione S-transferase kappa 1: gstk1.
- (1S,2R)-Naphthalene 1,2-oxide => (1S)-Hydroxy-(2S)-glutathionyl-1,2-dihydronaphthalene. (1S,2R)-Naphthalene 1,2-oxide + Glutathione <=> (1S)-Hydroxy-(2S)-glutathionyl-1,2-dihydronaphthalene (R07004, EC 2.5.1.18). Catalysed by glutathione S-transferase: mgst3b, 122864164, 122864166, gstt1b, gstt1a, gstt2, 122883765, 122884398, gsta.1, mgst3a; glutathione S-transferase kappa 1: gstk1.
- (1S,2R)-Naphthalene 1,2-oxide => 1,2-Dihydronaphthalene-1,2-diol. (1S,2R)-Naphthalene 1,2-oxide + H2O <=> 1,2-Dihydronaphthalene-1,2-diol (R07014, EC 3.3.2.9). Catalysed by microsomal epoxide hydrolase: ephx1, ephx5.
- 1-Nitronaphthalene-7,8-oxide => 1-Nitro-7-hydroxy-8-glutathionyl-7,8-dihydronaphthalene. 1-Nitronaphthalene-7,8-oxide + Glutathione <=> 1-Nitro-7-hydroxy-8-glutathionyl-7,8-dihydronaphthalene (R07023, EC 2.5.1.18). Catalysed by glutathione S-transferase: mgst3b, 122864164, 122864166, gstt1b, gstt1a, gstt2, 122883765, 122884398, gsta.1, mgst3a; glutathione S-transferase kappa 1: gstk1.
- 1-Nitronaphthalene-7,8-oxide => 1-Nitro-7-glutathionyl-8-hydroxy-7,8-dihydronaphthalene. 1-Nitronaphthalene-7,8-oxide + Glutathione <=> 1-Nitro-7-glutathionyl-8-hydroxy-7,8-dihydronaphthalene (R07024, EC 2.5.1.18). Catalysed by glutathione S-transferase: mgst3b, 122864164, 122864166, gstt1b, gstt1a, gstt2, 122883765, 122884398, gsta.1, mgst3a; glutathione S-transferase kappa 1: gstk1.
- 1-Nitronaphthalene-5,6-oxide => 1-Nitro-5-hydroxy-6-glutathionyl-5,6-dihydronaphthalene. 1-Nitronaphthalene-5,6-oxide + Glutathione <=> 1-Nitro-5-hydroxy-6-glutathionyl-5,6-dihydronaphthalene (R07025, EC 2.5.1.18). Catalysed by glutathione S-transferase: mgst3b, 122864164, 122864166, gstt1b, gstt1a, gstt2, 122883765, 122884398, gsta.1, mgst3a; glutathione S-transferase kappa 1: gstk1.
- 1-Nitronaphthalene-5,6-oxide => 1-Nitro-5-glutathionyl-6-hydroxy-5,6-dihydronaphthalene. 1-Nitronaphthalene-5,6-oxide + Glutathione <=> 1-Nitro-5-glutathionyl-6-hydroxy-5,6-dihydronaphthalene (R07026, EC 2.5.1.18). Catalysed by glutathione S-transferase: mgst3b, 122864164, 122864166, gstt1b, gstt1a, gstt2, 122883765, 122884398, gsta.1, mgst3a; glutathione S-transferase kappa 1: gstk1.
- 1-Nitronaphthalene-5,6-oxide => 1-Nitro-5,6-dihydroxy-dihydronaphthalene. 1-Nitronaphthalene-5,6-oxide + H2O <=> 1-Nitro-5,6-dihydroxy-dihydronaphthalene (R07027, EC 3.3.2.9). Catalysed by microsomal epoxide hydrolase: ephx1, ephx5.
- Bromobenzene-3,4-oxide => 3,4-Dihydro-3-hydroxy-4-S-glutathionyl bromobenzene. Bromobenzene-3,4-oxide + Glutathione <=> 3,4-Dihydro-3-hydroxy-4-S-glutathionyl bromobenzene (R07069, EC 2.5.1.18). Catalysed by glutathione S-transferase: mgst3b, 122864164, 122864166, gstt1b, gstt1a, gstt2, 122883765, 122884398, gsta.1, mgst3a; glutathione S-transferase kappa 1: gstk1.
- Bromobenzene-3,4-oxide => Bromobenzene-3,4-dihydrodiol. Bromobenzene-3,4-oxide + H2O <=> Bromobenzene-3,4-dihydrodiol (R07071, EC 3.3.2.9). Catalysed by microsomal epoxide hydrolase: ephx1, ephx5.
- Bromobenzene-2,3-oxide => 2,3-Dihydro-2-S-glutathionyl-3-hydroxy bromobenzene. Bromobenzene-2,3-oxide + Glutathione <=> 2,3-Dihydro-2-S-glutathionyl-3-hydroxy bromobenzene (R07070, EC 2.5.1.18). Catalysed by glutathione S-transferase: mgst3b, 122864164, 122864166, gstt1b, gstt1a, gstt2, 122883765, 122884398, gsta.1, mgst3a; glutathione S-transferase kappa 1: gstk1.
- Bromobenzene-2,3-oxide => Bromobenzene-2,3-dihydrodiol. Bromobenzene-2,3-oxide + H2O <=> Bromobenzene-2,3-dihydrodiol (R07072, EC 3.3.2.9). Catalysed by microsomal epoxide hydrolase: ephx1, ephx5.
- Benzo[a]pyrene => Benzo[a]pyrene-4,5-oxide + Benzo[a]pyrene-9,10-oxide + Benzo[a]pyrene-7,8-oxide. Benzo[a]pyrene + NADPH + Oxygen + H+ <=> Benzo[a]pyrene-9,10-oxide + NADP+ + H2O (R07079, EC 1.14.14.1). Catalysed by cytochrome P450 family 1 subfamily B1: cyp1b1 (122884819).
- Benzo[a]pyrene-7,8-oxide => Benzo[a]pyrene-7,8-dihydrodiol. Benzo[a]pyrene-7,8-oxide + H2O <=> Benzo[a]pyrene-7,8-dihydrodiol (R07082, EC 3.3.2.9). Catalysed by microsomal epoxide hydrolase: ephx1, ephx5.
- Benzo[a]pyrene-7,8-dihydrodiol => 7,8-Dihydro-7-hydroxy-8-S-glutathionyl-benzo[a]pyrene. Benzo[a]pyrene-7,8-dihydrodiol + Glutathione <=> 7,8-Dihydro-7-hydroxy-8-S-glutathionyl-benzo[a]pyrene + H2O (R07084, EC 2.5.1.18). Catalysed by glutathione S-transferase: mgst3b, 122864164, 122864166, gstt1b, gstt1a, gstt2, 122883765, 122884398, gsta.1, mgst3a; glutathione S-transferase kappa 1: gstk1.
- Benzo[a]pyrene-7,8-dihydrodiol => Benzo[a]pyrene-7,8-dihydrodiol-9,10-oxide. Benzo[a]pyrene-7,8-dihydrodiol + NADPH + Oxygen + H+ <=> Benzo[a]pyrene-7,8-dihydrodiol-9,10-oxide + NADP+ + H2O (R07085, EC 1.14.14.1). Catalysed by cytochrome P450 family 1 subfamily B1: cyp1b1.
- 9-Hydroxybenzo[a]pyrene => 9-Hydroxybenzo[a]pyrene-4,5-oxide. 9-Hydroxybenzo[a]pyrene + NADPH + Oxygen + H+ <=> 9-Hydroxybenzo[a]pyrene-4,5-oxide + NADP+ + H2O (R07087, EC 1.14.14.1). Catalysed by cytochrome P450 family 1 subfamily B1: cyp1b1.
- Benzo[a]pyrene-4,5-oxide => 4,5-Dihydro-4-hydroxy-5-S-glutathionyl-benzo[a]pyrene. Benzo[a]pyrene-4,5-oxide + Glutathione <=> 4,5-Dihydro-4-hydroxy-5-S-glutathionyl-benzo[a]pyrene (R07083, EC 2.5.1.18). Catalysed by glutathione S-transferase: mgst3b, 122864164, 122864166, gstt1b, gstt1a, gstt2, 122883765, 122884398, gsta.1, mgst3a; glutathione S-transferase kappa 1: gstk1.
- Benzo[a]pyrene => Benzo[a]pyrene-4,5-oxide + Benzo[a]pyrene-9,10-oxide + Benzo[a]pyrene-7,8-oxide. Benzo[a]pyrene + NADPH + Oxygen + H+ <=> Benzo[a]pyrene-7,8-oxide + NADP+ + H2O (R07080, EC 1.14.14.1). Catalysed by cytochrome P450 family 1 subfamily B1: cyp1b1.
- Benzo[a]pyrene => Benzo[a]pyrene-4,5-oxide + Benzo[a]pyrene-9,10-oxide + Benzo[a]pyrene-7,8-oxide. Benzo[a]pyrene + NADPH + Oxygen + H+ <=> Benzo[a]pyrene-4,5-oxide + NADP+ + H2O (R07081, EC 1.14.14.1). Catalysed by cytochrome P450 family 1 subfamily B1: cyp1b1.
- 2,2-Dichloroacetaldehyde => S-(2,2-Dichloro-1-hydroxy)ethyl glutathione. 2,2-Dichloroacetaldehyde + Glutathione <=> S-(2,2-Dichloro-1-hydroxy)ethyl glutathione (R07091, EC 2.5.1.18). Catalysed by glutathione S-transferase: mgst3b, 122864164, 122864166, gstt1b, gstt1a, gstt2, 122883765, 122884398, gsta.1, mgst3a; glutathione S-transferase kappa 1: gstk1.
- 1,1-Dichloroethylene epoxide => 2-(S-Glutathionyl)acetyl chloride. 1,1-Dichloroethylene epoxide + Glutathione <=> 2-(S-Glutathionyl)acetyl chloride + Hydrochloric acid (R07092, EC 2.5.1.18). Catalysed by glutathione S-transferase: mgst3b, 122864164, 122864166, gstt1b, gstt1a, gstt2, 122883765, 122884398, gsta.1, mgst3a; glutathione S-transferase kappa 1: gstk1.
- 2-(S-Glutathionyl)acetyl chloride => 2-(S-Glutathionyl)acetyl glutathione. 2-(S-Glutathionyl)acetyl chloride + Glutathione <=> 2-(S-Glutathionyl)acetyl glutathione + Hydrochloric acid (R07094, EC 2.5.1.18). Catalysed by glutathione S-transferase: mgst3b, 122864164, 122864166, gstt1b, gstt1a, gstt2, 122883765, 122884398, gsta.1, mgst3a; glutathione S-transferase kappa 1: gstk1.
- Chloroacetyl chloride => S-(2-Chloroacetyl)glutathione. Chloroacetyl chloride + Glutathione <=> S-(2-Chloroacetyl)glutathione + Hydrochloric acid (R07093, EC 2.5.1.18). Catalysed by glutathione S-transferase: mgst3b, 122864164, 122864166, gstt1b, gstt1a, gstt2, 122883765, 122884398, gsta.1, mgst3a; glutathione S-transferase kappa 1: gstk1.
- Chloral hydrate => Trichloroacetate. Chloral hydrate + NAD+ <=> Trichloroacetate + NADH + H+ (R07104, EC 1.2.1.5). Catalysed by aldehyde dehydrogenase (NAD(P)+): aldh3b1 (122869264), aldh3b4 (122876482).
- Chloral hydrate => Trichloroethanol. Chloral hydrate + NADH + H+ <=> Trichloroethanol + NAD+ + H2O (R07105, EC 1.1.1.1). Catalysed by S-(hydroxymethyl)glutathione dehydrogenase / alcohol dehydrogenase: 122861390, 122861391, 122879940, 122879941.
- Trichloroethanol <=> Trichloroethanol glucuronide. Trichloroethanol + UDP-glucuronate <=> Trichloroethanol glucuronide + UDP (R07106, EC 2.4.1.17). Catalysed by glucuronosyltransferase: 122866103, 122874732, 122875844, 122886110, 122886609, ugt5d1 (122888689).
- Trichloroethene => S-(1,2-Dichlorovinyl)glutathione. Trichloroethene + Glutathione <=> S-(1,2-Dichlorovinyl)glutathione + Hydrochloric acid (R07100, EC 2.5.1.18). Catalysed by glutathione S-transferase: mgst3b, 122864164, 122864166, gstt1b, gstt1a, gstt2, 122883765, 122884398, gsta.1, mgst3a; glutathione S-transferase kappa 1: gstk1.
- 2-Bromoacetaldehyde => S-(Formylmethyl)glutathione. 2-Bromoacetaldehyde + Glutathione <=> S-(Formylmethyl)glutathione + Hydrobromic acid (R07116, EC 2.5.1.18). Catalysed by glutathione S-transferase: mgst3b, 122864164, 122864166, gstt1b, gstt1a, gstt2, 122883765, 122884398, gsta.1, mgst3a; glutathione S-transferase kappa 1: gstk1.
- 1,2-Dibromoethane => Glutathione episulfonium ion. 1,2-Dibromoethane + Glutathione + H+ <=> Glutathione episulfonium ion + 2 Hydrobromic acid (R07113, EC 2.5.1.18). Catalysed by glutathione S-transferase: mgst3b, 122864164, 122864166, gstt1b, gstt1a, gstt2, 122883765, 122884398, gsta.1, mgst3a; glutathione S-transferase kappa 1: gstk1.
- Aflatoxin B1-exo-8,9-epoxide => Aflatoxin B1exo-8,9-epoxide-GSH. Aflatoxin B1-exo-8,9-epoxide + Glutathione <=> Aflatoxin B1exo-8,9-epoxide-GSH (R09409, EC 2.5.1.18). Catalysed by glutathione S-transferase: mgst3b, 122864164, 122864166, gstt1b, gstt1a, gstt2, 122883765, 122884398, gsta.1, mgst3a; glutathione S-transferase kappa 1: gstk1.
- Aflatoxin B1-exo-8,9-epoxide => Aflatoxin B1 diol. Aflatoxin B1-exo-8,9-epoxide + H2O <=> Aflatoxin B1 diol (R09410, EC 3.3.2.9). Catalysed by microsomal epoxide hydrolase: ephx1, ephx5.
- Aflatoxin B1 dialdehyde <=> 1,2,3,4-Tetrahydro-alpha,7-dihydroxy-beta-(hydroxymethyl)-9-methoxy-3,4-dioxocyclopenta[c][1]benzopyran-6-propanal (R09412). Catalysed by aflatoxin B1 aldehyde reductase: akr7a3 (122866470).
- 1,2,3,4-Tetrahydro-alpha,7-dihydroxy-beta-(hydroxymethyl)-9-methoxy-3,4-dioxocyclopenta[c][1]benzopyran-6-propanal <=> 6-[2,3-Dihydroxy-1-(hydroxymethyl)propyl]-1,2-dihydro-7-hydroxy-9-methoxy-cyclopenta[c][1]benzopyran-3,4-dione (R09414). Catalysed by aflatoxin B1 aldehyde reductase: akr7a3.
- Aflatoxin B1 dialdehyde <=> alpha-(1,2-Dihydroxyethyl)-1,2,3,4-tetrahydro-7-hydroxy-9-methoxy-3,4-dioxocyclopenta[c][1]benzopyran-6-acetaldehyde (R09413). Catalysed by aflatoxin B1 aldehyde reductase: akr7a3.
- alpha-(1,2-Dihydroxyethyl)-1,2,3,4-tetrahydro-7-hydroxy-9-methoxy-3,4-dioxocyclopenta[c][1]benzopyran-6-acetaldehyde <=> 6-[2,3-Dihydroxy-1-(hydroxymethyl)propyl]-1,2-dihydro-7-hydroxy-9-methoxy-cyclopenta[c][1]benzopyran-3,4-dione (R09415). Catalysed by aflatoxin B1 aldehyde reductase: akr7a3.
- 7,12-Dimethylbenz[a]anthracene => 1a,11b-Dihydro-4,9-dimethylbenz[a]anthra[3,4-b]oxirene. 7,12-Dimethylbenz[a]anthracene + Oxygen + NADPH + H+ <=> 1a,11b-Dihydro-4,9-dimethylbenz[a]anthra[3,4-b]oxirene + H2O + NADP+ (R09416, EC 1.14.14.1). Catalysed by cytochrome P450 family 1 subfamily B1: cyp1b1.
- 1a,11b-Dihydro-4,9-dimethylbenz[a]anthra[3,4-b]oxirene => trans-3,4-Dihydro-3,4-dihydroxy-7,12-dimethylbenz[a]anthracene. 1a,11b-Dihydro-4,9-dimethylbenz[a]anthra[3,4-b]oxirene + H2O <=> trans-3,4-Dihydro-3,4-dihydroxy-7,12-dimethylbenz[a]anthracene (R09417, EC 3.3.2.9). Catalysed by microsomal epoxide hydrolase: ephx1, ephx5.
- trans-3,4-Dihydro-3,4-dihydroxy-7,12-dimethylbenz[a]anthracene => (1aalpha,2beta,3alpha,11calpha)-1a,2,3,11c-Tetrahydro-6,11-dimethylbenzo[6,7]phenanthro[3,4-b]oxirene-2,3-diol. trans-3,4-Dihydro-3,4-dihydroxy-7,12-dimethylbenz[a]anthracene + Oxygen + NADPH + H+ <=> (1aalpha,2beta,3alpha,11calpha)-1a,2,3,11c-Tetrahydro-6,11-dimethylbenzo[6,7]phenanthro[3,4-b]oxirene-2,3-diol + H2O + NADP+ (R09418, EC 1.14.14.1). Catalysed by cytochrome P450 family 1 subfamily B1: cyp1b1.
- 4-(N-Nitrosomethylamino)-1-(3-pyridyl)-1-butanone => 4-(Methylnitrosamino)-1-(3-pyridyl)-1-butanol. 4-(N-Nitrosomethylamino)-1-(3-pyridyl)-1-butanone + NADPH + H+ <=> 4-(Methylnitrosamino)-1-(3-pyridyl)-1-butanol + NADP+ (R09420, EC 1.1.1.146, 1.1.1.184). Catalysed by carbonyl reductase 1: cbr1 (122884502); corticosteroid 11-beta-dehydrogenase isozyme 1: hsd11b1la (122877491).
- Links 4-(Methylnitrosamino)-1-(3-pyridyl)-1-butanol and 4-(Methylnitrosamino)-1-(3-pyridyl)-1-butanol glucuronide. 4-(Methylnitrosamino)-1-(3-pyridyl)-1-butanol + UDP-glucuronate <=> 4-(Methylnitrosamino)-1-(3-pyridyl)-1-butanol glucuronide + UDP (R09426, EC 2.4.1.17). Catalysed by glucuronosyltransferase: 122866103, 122874732, 122875844, 122886110, 122886609, ugt5d1.
- Links 4-(Methylnitrosamino)-1-(3-pyridyl)-1-butanol and NNAL-N-glucuronide. 4-(Methylnitrosamino)-1-(3-pyridyl)-1-butanol + UDP-glucuronate <=> NNAL-N-glucuronide + UDP (R09427, EC 2.4.1.17). Catalysed by glucuronosyltransferase: 122866103, 122874732, 122875844, 122886110, 122886609, ugt5d1.
- 7,12-Dimethylbenz[a]anthracene => 7,12-Dimethylbenz[a]anthracene 5,6-oxide. 7,12-Dimethylbenz[a]anthracene + Oxygen + NADPH + H+ <=> 7,12-Dimethylbenz[a]anthracene 5,6-oxide + H2O + NADP+ (R09442, EC 1.14.14.1). Catalysed by cytochrome P450 family 1 subfamily B1: cyp1b1.
- 7,12-Dimethylbenz[a]anthracene 5,6-oxide => trans-5,6-Dihydro-5,6-dihydroxy-7,12-dimethylbenz[a]anthracene. 7,12-Dimethylbenz[a]anthracene 5,6-oxide + H2O <=> trans-5,6-Dihydro-5,6-dihydroxy-7,12-dimethylbenz[a]anthracene (R09443, EC 3.3.2.9). Catalysed by microsomal epoxide hydrolase: ephx1, ephx5.

The pathway described above: Metabolism of xenobiotics by cytochrome P450 - Siniperca chuatsi (mandarin fish)
KEGG pathway schu00980
Class: Metabolism > Xenobiotics biodegradation and metabolism
